Pathway: Tryptophan metabolism - Zonotrichia leucophrys gambelii (white-crowned sparrow)
KEGG pathway zle00380
Organism: Zonotrichia leucophrys gambelii (white-crowned sparrow) (Eukaryotes > Animals > Birds > Passeriformes)
The steps and any description are KEGG's general ones. This genome's genes are matched to them by orthology.
Only part of this genome's gene assignments is listed here.
Class: Metabolism > Amino acid metabolism

Tryptophan metabolism, tryptophan => kynurenine => 2-aminomuconate (module M00038, complete in this genome):
Step 1: L-Tryptophan => L-Formylkynurenine. L-Tryptophan + Oxygen <=> L-Formylkynurenine (R00678, EC 1.13.11.11, 1.13.11.52). Catalysed by tryptophan 2,3-dioxygenase: TDO2 (135446657); indoleamine 2,3-dioxygenase: 135456910.
Step 2: L-Formylkynurenine => L-Kynurenine. L-Formylkynurenine + H2O <=> Formate + L-Kynurenine (R01959, EC 3.5.1.9). Catalysed by arylformamidase: AFMID (135455450).
Step 3: L-Kynurenine => 3-Hydroxy-L-kynurenine. L-Kynurenine + Oxygen + NADPH + H+ <=> 3-Hydroxy-L-kynurenine + NADP+ + H2O (R01960, EC 1.14.13.9). Catalysed by kynurenine 3-monooxygenase: KMO (135450250).
Step 4: 3-Hydroxy-L-kynurenine => 3-Hydroxyanthranilate. 3-Hydroxy-L-kynurenine + H2O <=> 3-Hydroxyanthranilate + L-Alanine (R02668, EC 3.7.1.3). Catalysed by kynureninase: KYNU (135450290).
Step 5: 3-Hydroxyanthranilate => 2-Amino-3-carboxymuconate semialdehyde. 3-Hydroxyanthranilate + Oxygen <=> 2-Amino-3-carboxymuconate semialdehyde (R02665, EC 1.13.11.6). Catalysed by 3-hydroxyanthranilate 3,4-dioxygenase: HAAO (135444975).
Step 6: 2-Amino-3-carboxymuconate semialdehyde => 2-Aminomuconate semialdehyde. 2-Amino-3-carboxymuconate semialdehyde <=> 2-Aminomuconate semialdehyde + CO2 (R04323, EC 4.1.1.45). Catalysed by aminocarboxymuconate-semialdehyde decarboxylase: ACMSD (135450219).
Step 7: 2-Aminomuconate semialdehyde => 2-Aminomuconate. 2-Aminomuconate semialdehyde + NAD+ + H2O <=> 2-Aminomuconate + H+ + NADH (R03889, EC 1.2.1.32). Catalysed by aminomuconate-semialdehyde dehydrogenase: ALDH8A1 (135444861).

Melatonin biosynthesis, animals, tryptophan => serotonin => melatonin (module M00037, complete in this genome):
Step 1: L-Tryptophan => 5-Hydroxy-L-tryptophan. Tetrahydrobiopterin + L-Tryptophan + Oxygen <=> 5-Hydroxy-L-tryptophan + Dihydrobiopterin + H2O (R01814, EC 1.14.16.4). Catalysed by tryptophan 5-monooxygenase: TPH2 (135442297), TPH1 (135448177).
Step 2: 5-Hydroxy-L-tryptophan => Serotonin. 5-Hydroxy-L-tryptophan <=> Serotonin + CO2 (R02701, EC 4.1.1.28). Catalysed by aromatic-L-amino-acid/L-tryptophan decarboxylase: DDC (135444229).
Step 3: Serotonin => N-Acetylserotonin. Acetyl-CoA + Serotonin <=> CoA + N-Acetylserotonin (R02911, EC 2.3.1.87). Catalysed by arylalkylamine N-acetyltransferase: AANAT (135455383).
Step 4: N-Acetylserotonin => Melatonin. S-Adenosyl-L-methionine + N-Acetylserotonin <=> S-Adenosyl-L-homocysteine + Melatonin (R03130, EC 2.1.1.4). Catalysed by acetylserotonin O-methyltransferase: ASMT (135449418).

Further reactions:
  L-Tryptophan => Tryptamine. L-Tryptophan <=> Tryptamine + CO2 (R00685, EC 4.1.1.105, 4.1.1.28). Catalysed by aromatic-L-amino-acid/L-tryptophan decarboxylase: DDC.
  3-Hydroxyanthranilate => Cinnavalininate. 2 3-Hydroxyanthranilate + 4 Oxygen <=> Cinnavalininate + 2 Superoxide + 2 Hydrogen peroxide + 2 H+ (R02670, EC 1.11.1.6). Catalysed by catalase: CAT (135449021).
  Indole-3-acetaldehyde => Indole-3-acetate. Indole-3-acetaldehyde + NAD+ + H2O <=> Indole-3-acetate + NADH + H+ (R02678, EC 1.2.1.3). Catalysed by aldehyde dehydrogenase (NAD+): ALDH2 (135454513), 135456003, 135456006, ALDH16A1 (135460819); aldehyde dehydrogenase family 9 member A1: ALDH9A1 (135450781); aldehyde dehydrogenase family 7 member A1: ALDH7A1 (135459758).
  L-Tryptophan => Indolepyruvate. L-Tryptophan + H2O + Oxygen <=> Indolepyruvate + Ammonia + Hydrogen peroxide (R00677, EC 1.4.3.2). Catalysed by L-amino-acid oxidase: IL4I1 (135460721).
  L-Formylkynurenine => Formylanthranilate. L-Formylkynurenine + H2O <=> Formylanthranilate + L-Alanine (R03936, EC 3.7.1.3). Catalysed by kynureninase: KYNU.
  Formylanthranilate => Anthranilate. Formylanthranilate + H2O <=> Formate + Anthranilate (R00988, EC 3.5.1.9). Catalysed by arylformamidase: AFMID.
  L-Kynurenine => Anthranilate. L-Kynurenine + H2O <=> Anthranilate + L-Alanine (R00987, EC 3.7.1.3). Catalysed by kynureninase: KYNU.
  L-Kynurenine => 4-(2-Aminophenyl)-2,4-dioxobutanoate. L-Kynurenine + 2-Oxoglutarate <=> 4-(2-Aminophenyl)-2,4-dioxobutanoate + L-Glutamate (R01956, EC 2.6.1.7). Catalysed by kynurenine---oxoglutarate transaminase / cysteine-S-conjugate beta-lyase / glutamine---phenylpyruvate transaminase: KYAT3 (135451199), KYAT1 (135455074); kynurenine/2-aminoadipate aminotransferase: AADAT (135446613).
  3-Hydroxy-L-kynurenine => 4-(2-Amino-3-hydroxyphenyl)-2,4-dioxobutanoate. 3-Hydroxy-L-kynurenine + 2-Oxoglutarate <=> 4-(2-Amino-3-hydroxyphenyl)-2,4-dioxobutanoate + L-Glutamate (R04171, EC 2.6.1.7). Catalysed by kynurenine---oxoglutarate transaminase / cysteine-S-conjugate beta-lyase / glutamine---phenylpyruvate transaminase: KYAT3, KYAT1; kynurenine/2-aminoadipate aminotransferase: AADAT.
  2-Oxoadipate => Glutaryl-CoA. 2-Oxoadipate + CoA + NAD+ <=> Glutaryl-CoA + CO2 + NADH + H+ (R01933, EC 1.2.1.-). Catalysed by dihydrolipoyl dehydrogenase: DLD (135442714); 2-oxoglutarate dehydrogenase E2 component (dihydrolipoamide succinyltransferase): DLST (135448410); 2-oxoadipate dehydrogenase E1 component: DHTKD1 (135442801).
  Glutaryl-CoA => Crotonoyl-CoA. Glutaryl-CoA + Electron-transferring flavoprotein <=> Crotonoyl-CoA + Reduced electron-transferring flavoprotein + CO2 (R02488, EC 1.3.8.6). Catalysed by glutaryl-CoA dehydrogenase: GCDH (135460460).
  Crotonoyl-CoA => (S)-3-Hydroxybutanoyl-CoA. (S)-3-Hydroxybutanoyl-CoA <=> Crotonoyl-CoA + H2O (R03026, EC 4.2.1.17). Catalysed by enoyl-CoA hydratase: ECHS1 (135449467); enoyl-CoA hydratase / 3-hydroxyacyl-CoA dehydrogenase / 3,2-trans-enoyl-CoA isomerase: EHHADH (135451733); enoyl-CoA hydratase / long-chain 3-hydroxyacyl-CoA dehydrogenase: HADHA (135446264).
  (S)-3-Hydroxybutanoyl-CoA => Acetoacetyl-CoA. (S)-3-Hydroxybutanoyl-CoA + NAD+ <=> Acetoacetyl-CoA + NADH + H+ (R01975, EC 1.1.1.35). Catalysed by 3-hydroxyacyl-CoA dehydrogenase: HADH (135446724); enoyl-CoA hydratase / 3-hydroxyacyl-CoA dehydrogenase / 3,2-trans-enoyl-CoA isomerase: EHHADH.
  Acetoacetyl-CoA => Acetyl-CoA. 2 Acetyl-CoA <=> CoA + Acetoacetyl-CoA (R00238, EC 2.3.1.9). Catalysed by acetyl-CoA C-acetyltransferase: ACAT2 (135445540), ACAT1 (135450178).
  5-Hydroxy-L-tryptophan => 5-Hydroxy-N-formylkynurenine. 5-Hydroxy-L-tryptophan + Oxygen <=> 5-Hydroxy-N-formylkynurenine (R02702, EC 1.13.11.52). Catalysed by indoleamine 2,3-dioxygenase: 135456910.
  5-Hydroxy-N-formylkynurenine => 5-Hydroxykynurenine. 5-Hydroxy-N-formylkynurenine + H2O <=> 5-Hydroxykynurenine + Formate (R04911, EC 3.5.1.9). Catalysed by arylformamidase: AFMID.
  5-Hydroxykynurenine => 5-Hydroxykynurenamine. 5-Hydroxykynurenamine + CO2 <=> 5-Hydroxykynurenine (R04909, EC 4.1.1.28). Catalysed by aromatic-L-amino-acid/L-tryptophan decarboxylase: DDC.
  5-Hydroxyindoleacetaldehyde => 5-Hydroxyindoleacetate. 5-Hydroxyindoleacetaldehyde + NAD+ + H2O <=> 5-Hydroxyindoleacetate + H+ + NADH (R04903, EC 1.2.1.3). Catalysed by aldehyde dehydrogenase (NAD+): ALDH2, 135456003, 135456006, ALDH16A1; aldehyde dehydrogenase family 9 member A1: ALDH9A1; aldehyde dehydrogenase family 7 member A1: ALDH7A1.
  5-Hydroxyindoleacetate => 5-Methoxyindoleacetate. S-Adenosyl-L-methionine + 5-Hydroxyindoleacetate <=> S-Adenosyl-L-homocysteine + 5-Methoxyindoleacetate (R04905, EC 2.1.1.4). Catalysed by acetylserotonin O-methyltransferase: ASMT.
  5-Hydroxyindoleacetaldehyde => 5-Hydroxyindoleacetate. 5-Hydroxyindoleacetaldehyde + Oxygen + H2O <=> 5-Hydroxyindoleacetate + Hydrogen peroxide (R04904, EC 1.2.3.1). Catalysed by aldehyde oxidase: AOX1 (135450115).
  Serotonin => Formyl-5-hydroxykynurenamine. Serotonin + Oxygen <=> Formyl-5-hydroxykynurenamine (R02909, EC 1.13.11.52). Catalysed by indoleamine 2,3-dioxygenase: 135456910.
  Melatonin => Formyl-N-acetyl-5-methoxykynurenamine. Melatonin + Oxygen <=> Formyl-N-acetyl-5-methoxykynurenamine (R03628, EC 1.13.11.52). Catalysed by indoleamine 2,3-dioxygenase: 135456910.
  Melatonin => 6-Hydroxymelatonin. Melatonin + [Reduced NADPH---hemoprotein reductase] + Oxygen <=> 6-Hydroxymelatonin + [Oxidized NADPH---hemoprotein reductase] + H2O (R03629, EC 1.14.14.1). Catalysed by cytochrome P450 family 1 subfamily B1: 135445756.
  Tryptamine => Indole-3-acetaldehyde. Tryptamine + H2O + Oxygen <=> Indole-3-acetaldehyde + Ammonia + Hydrogen peroxide (R02173, EC 1.4.3.22). Catalysed by diamine oxidase: AOC1 (135443488).

Modules complete in this genome:
  Melatonin biosynthesis, animals, tryptophan => serotonin => melatonin (M00037)
  Tryptophan metabolism, tryptophan => kynurenine => 2-aminomuconate (M00038)
